Organism: Ostreococcus lucimarinus
Source: MapMan bin assignment (Mercator4 X4, Ensembl Plants 39)

Genes assigned to this bin (1):
- OSTLU_92692 (hypothetical protein)

MapMan bin: Protein modification > peptide maturation > endomembrane system > SPC endoplasmic signal peptidase complex > SPCs2 component
Identifier: 18.14.1.1.3
Parent bin: Protein modification > peptide maturation > endomembrane system > SPC endoplasmic signal peptidase complex
